UDP-α-D-xylose biosynthesis

Organism: Oryza rufipogon
Source: OrufipogonCyc enzyme list, placed on PMN pathways by enzyme name (computationally predicted pathway/genome database)

Identifier: PWY-4821
Synonyms: UDP-xylose biosynthesis; UDP-D-xylose biosynthesis
Pathway class: UDP-sugar Biosynthesis
Part of: UDP-sugars interconversion
Sub-pathways: UDP-α-D-glucuronate biosynthesis (from UDP-glucose)
Linked pathways: UDP-α-D-glucose -> UDP-α-D-glucose biosynthesis I
Evidence in the reference record: computational

Summary (from the reference record of this pathway):
General Information: UDP-xylose (UDP-Xyl) is a nucleotide sugar involved in the synthesis of diverse plant cell wall hemicellulose (xyloglucan, xylan) and minor plant metabolites. Moreover, UDP-Xyl is required for the synthesis of glycoproteins, animal proteoglycans and fungal polysaccharides (for review see [PMID 12481102]). This Pathway in Plants: In plants, the biosynthesis of UDP-Xyl occurs both in the cytosol and in membrane-bound compartments. The major biosynthesis route occurs through the conversion of UDP-glucose (UDP-Glc). This conversion involves two enzymatic steps: the oxidation of UDP-Glc to UDP-glucuronate (UDP-GlcA) by a UDP-Glc dehydrogenase and the subsequent decarboxylation to UDP-Xyl by a UDP-GlcA decarboxylase. Regulation of these enzymes is important in understanding the partitioning of carbon into hemicellulose away from starch, sucrose and cellulose, which are irreversible processes. Biochemical evidence suggests that the timing of expression of UDP-Glc dehydrogenase and to some extent that of UDP-GlcA decarboxylase may control the flux of carbon into hemicellulose in vascular differentiating tissues. Key Notes on the Enzymes: In plants, two different types of UDP-Glc dehydrogenases have been identified so far: the first type, exemplified by the UDP-Glc dehydrogenase isolated from soybean nodules [PMID 8938413], has a unique catalytic activity towards UDP-Glc (EC 1.1.1.22); the second type exemplified by the mammalian-like tobacco dehydrogenase [PMID 15821883] has dual dehydrogenase activities towards UDP-Glc (EC 1.1.1.22) and ethanol (EC 1.1.1.1). Similarly, biochemical analysis of UDP-glucuronate decarboxylases suggests that this enzyme may come in different forms [PMID 15821883].

Steps:
[UDP-α-D-glucuronate biosynthesis (from UDP-glucose)]
1. UDP-α-D-glucose + H2O + 2 NAD+ => UDP-α-D-glucuronate + 2 NADH + 3 H+ (EC 1.1.1.22; UGD-RXN)
   enzyme: UDP-glucose 6-dehydrogenase, encoded by ORUFI04G24590, ORUFI03G03430, ORUFI12G11900, ORUFI03G22730, ORUFI03G26260, ORUFI03G36230
2. UDP-α-D-glucuronate + H+ => UDP-α-D-xylose + CO2 (EC 4.1.1.35; UDP-GLUCURONATE-DECARBOXYLASE-RXN)
   enzyme: UDP-xylose synthase, encoded by ORUFI03G13170, ORUFI03G13380, ORUFI05G14600, ORUFI01G39870, ORUFI01G41240, ORUFI07G27050, ORUFI01G48750

Genes (13): ORUFI04G24590, ORUFI03G03430, ORUFI12G11900, ORUFI03G22730, ORUFI03G26260, ORUFI03G36230, ORUFI03G13170, ORUFI03G13380, ORUFI05G14600, ORUFI01G39870, ORUFI01G41240, ORUFI07G27050, ORUFI01G48750
